DNA replication in Pelagibacterium lacus

Class: Genetic information processing. Proteins placed by automatic annotation (unreviewed entries).

Member: ribonucleoside-diphosphate reductase (EC 1.17.4.1). Genes: DVH29_08270 (A0A369W5P1), DVH29_08265 (A0A369W7G7)
  a 2'-deoxyribonucleoside 5'-diphosphate + [thioredoxin]-disulfide + H2O = a ribonucleoside 5'-diphosphate + [thioredoxin]-dithiol [RHEA:23252]
